Mycolic acid biosynthesis - Halomonas beimenensis
KEGG pathway hbe00074
Organism: Halomonas beimenensis (Prokaryotes > Bacteria > other Gammaproteobacteria > Halomonas)
The steps and any description are KEGG's general ones. This genome's genes are matched to them by orthology.
Class: Metabolism > Lipid metabolism

[Reactions]
- Malonyl-CoA + Acyl-carrier protein => Malonyl-[acyl-carrier protein]. Malonyl-CoA + Acyl-carrier protein <=> CoA + Malonyl-[acyl-carrier protein] (R01626, EC 2.3.1.39). Catalysed by [acyl-carrier-protein] S-malonyltransferase: BEI_0915, fabD (BEI_1247).
